Target: Slc3a1
Organism: Rattus norvegicus (translated from human by orthology)
Identifier: Q64319
Protein name: Amino acid transporter heavy chain SLC3A1

Regulation collected from pathway and interaction resources:
1. A0A0G2JSI8 regulates transcription of Slc3a1 [HTRIdb; PMID 20610535]
2. Pax8 (Paired box protein Pax-8) induces transcription of Slc3a1 [SIGNOR, TRRUST, DoRothEA confidence D; PMID 15673291]